MapMan bin: Cytoskeleton organisation > microfilament network > actin polymerisation > SCAR/WAVE ARP2/3-activating complex > component PIROGI
Species: Coffea canephora
Database: MapMan bin assignment (PLAZA 5.0)
Identifier: 20.2.2.2.1
Parent bin: Cytoskeleton organisation > microfilament network > actin polymerisation > SCAR/WAVE ARP2/3-activating complex

Genes assigned to this bin (1):
- Cc10_g10590
